Organism: Allium sativum
Source: MapMan bin assignment (PLAZA 5.0)

Genes assigned to this bin (2):
- Asa1G02471
- Asa5G03573

MapMan bin: Protein homeostasis > autophagy > phagophore expansion > ATG12-ATG5-ATG16 conjugation system > ATG12-conjugation E2 protein (ATG10)
Identifier: 19.3.3.3.4
Parent bin: Protein homeostasis > autophagy > phagophore expansion > ATG12-ATG5-ATG16 conjugation system
